UDP-α-D-xylose biosynthesis

Organism: Trifolium pratense
Source: RedcloverCyc enzyme list, placed on PMN pathways by enzyme name (computationally predicted pathway/genome database)

Identifier: PWY-4821
Synonyms: UDP-xylose biosynthesis; UDP-D-xylose biosynthesis
Pathway class: UDP-sugar Biosynthesis
Part of: UDP-sugars interconversion
Sub-pathways: UDP-α-D-glucuronate biosynthesis (from UDP-glucose)
Linked pathways: UDP-α-D-glucose -> UDP-α-D-glucose biosynthesis I
Evidence in the reference record: computational

Summary (from the reference record of this pathway):
General Information: UDP-xylose (UDP-Xyl) is a nucleotide sugar involved in the synthesis of diverse plant cell wall hemicellulose (xyloglucan, xylan) and minor plant metabolites. Moreover, UDP-Xyl is required for the synthesis of glycoproteins, animal proteoglycans and fungal polysaccharides (for review see [PMID 12481102]). This Pathway in Plants: In plants, the biosynthesis of UDP-Xyl occurs both in the cytosol and in membrane-bound compartments. The major biosynthesis route occurs through the conversion of UDP-glucose (UDP-Glc). This conversion involves two enzymatic steps: the oxidation of UDP-Glc to UDP-glucuronate (UDP-GlcA) by a UDP-Glc dehydrogenase and the subsequent decarboxylation to UDP-Xyl by a UDP-GlcA decarboxylase. Regulation of these enzymes is important in understanding the partitioning of carbon into hemicellulose away from starch, sucrose and cellulose, which are irreversible processes. Biochemical evidence suggests that the timing of expression of UDP-Glc dehydrogenase and to some extent that of UDP-GlcA decarboxylase may control the flux of carbon into hemicellulose in vascular differentiating tissues. Key Notes on the Enzymes: In plants, two different types of UDP-Glc dehydrogenases have been identified so far: the first type, exemplified by the UDP-Glc dehydrogenase isolated from soybean nodules [PMID 8938413], has a unique catalytic activity towards UDP-Glc (EC 1.1.1.22); the second type exemplified by the mammalian-like tobacco dehydrogenase [PMID 15821883] has dual dehydrogenase activities towards UDP-Glc (EC 1.1.1.22) and ethanol (EC 1.1.1.1). Similarly, biochemical analysis of UDP-glucuronate decarboxylases suggests that this enzyme may come in different forms [PMID 15821883].

Reactions in order:
[UDP-α-D-glucuronate biosynthesis (from UDP-glucose)]
1. UDP-α-D-glucose + H2O + 2 NAD+ => UDP-α-D-glucuronate + 2 NADH + 3 H+ (EC 1.1.1.22; UGD-RXN)
   enzyme: UDP-glucose 6-dehydrogenase, encoded by TP57577_TGAC_V2_GENE10014, TP57577_TGAC_V2_GENE1998, TP57577_TGAC_V2_GENE34032, TP57577_TGAC_V2_GENE24465, TP57577_TGAC_V2_GENE33420
2. UDP-α-D-glucuronate + H+ => UDP-α-D-xylose + CO2 (EC 4.1.1.35; UDP-GLUCURONATE-DECARBOXYLASE-RXN)
   enzyme: UDP-xylose synthase, encoded by TP57577_TGAC_V2_GENE10203, TP57577_TGAC_V2_GENE34279, TP57577_TGAC_V2_GENE27162, TP57577_TGAC_V2_GENE11111, TP57577_TGAC_V2_GENE29930, TP57577_TGAC_V2_GENE1672, TP57577_TGAC_V2_GENE33999, TP57577_TGAC_V2_GENE3179, TP57577_TGAC_V2_GENE17235, TP57577_TGAC_V2_GENE553

Genes (15): TP57577_TGAC_V2_GENE10014, TP57577_TGAC_V2_GENE1998, TP57577_TGAC_V2_GENE34032, TP57577_TGAC_V2_GENE24465, TP57577_TGAC_V2_GENE33420, TP57577_TGAC_V2_GENE10203, TP57577_TGAC_V2_GENE34279, TP57577_TGAC_V2_GENE27162, TP57577_TGAC_V2_GENE11111, TP57577_TGAC_V2_GENE29930, TP57577_TGAC_V2_GENE1672, TP57577_TGAC_V2_GENE33999, TP57577_TGAC_V2_GENE3179, TP57577_TGAC_V2_GENE17235, TP57577_TGAC_V2_GENE553
